One subsystem of Hypericibacter-adhaerens (paromita98/RECONSTRUCTION-OF-GENOME-SCALE-METABOLIC-MODEL), a genome-scale metabolic model of Hypericibacter adhaerens: 3 reactions and 2 genes.

- Glucose-1-phosphate + TTP ⇌ PPi + dTDPglucose in the cytosol. dTTP:alpha-D-glucose-1-phosphate thymidylyltransferase (EC 2.7.7.24), encoded by NZ_CP042582_1_1712853_1712005.
- dTDPglucose → H2O + dTDP-4-oxo-6-deoxy-D-glucose in the cytosol. dTDPglucose 4,6-hydro-lyase (EC 4.2.1.46), encoded by NZ_CP042582_1_1714896_1713847.
- dTDP-4-oxo-6-deoxy-D-glucose ⇌ dTDP-4-oxo-L-rhamnose in the cytosol. dTDP-4-dehydro-6-deoxy-D-glucose 3,5-epimerase (EC 5.1.3.13), no gene assigned.

Subsystem: dTDP-4-O-demethyl-beta-L-noviose biosynthesis